# RNA processing > RNA modification > tRNA methylation > tRNA guanosine-methyltransferase (TRM10)

Organism: Phyllostachys edulis
Source: MapMan bin assignment (PLAZA 5.0)

Genes assigned to this bin (2):
- PH02Gene16442
- PH02Gene08149

Identifier: 16.5.7.11
Parent bin: RNA processing > RNA modification > tRNA methylation
